Organism: Rattus norvegicus (translated from human by orthology)
Modification: phosphorylation

Substrates and sites (the sources may list a subunit or partner of the modifying enzyme):
1. Cald1: Ser452 [SIGNOR; PMID 20858431]; Ser482 [SIGNOR; PMID 20858431]
2. Gria1: Ser863 [PhosphoSite, REACH, RLIMS-P, Sparser; PMID 26460013, 30031105]
3. Map2k1: Ser298 [PhosphoSite]
4. [this protein]: Ser50 [PhosphoSite]; Ser139 [HPRD, KEA, PhosphoSite, SIGNOR, phosphoELM; PMID 11278486, 16204230]; Thr421 [HPRD, KEA, PhosphoSite, phosphoELM; PMID 11278486, 16204230]
5. Raf1: Ser338 [HPRD, KEA, PhosphoSite, REACH, RLIMS-P, Reactome, SIGNOR, Sparser, phosphoELM; PMID 10205168, 11733498, 9234708, 9823899, 10801448, 11376654, 12551923, 12719581, 15664191, 11897507, 14575865, 19465939, 22592532, 28225038]
6. Syn1: Ser603 [HPRD, KEA, PhosphoSite, SIGNOR, phosphoELM; PMID 12237306, 15822905, 3118371]
7. Tnni3: Ser151 [KEA, RLIMS-P, SIGNOR, dbPTM, phosphoELM; PMID 12242269, 15769444, 20540949]
8. XP+001061392: Thr405 [HPRD, KEA, PhosphoSite, SIGNOR; PMID 11517222, 20068231]

Enzyme: Pak3
Protein name: Serine/threonine-protein kinase PAK 3